MapMan bin: RNA > regulation of transcription > Global transcription factor group
Species: Eucalyptus grandis
Database: MapMan bin assignment (MapMan 3, Phytozome 201)
Identifier: 27.3.52
Parent bin: RNA > regulation of transcription

Genes assigned to this bin (11):
LOC104449986, LOC104441187, LOC104440834, LOC104422686, LOC104417107, LOC104418369, LOC104421807, LOC104448517, LOC104422177, LOC104450298, LOC104454198
